Carbon fixation pathways in prokaryotes - Enterococcus dispar
KEGG pathway eds00720
Organism: Enterococcus dispar (Prokaryotes > Bacteria > Bacilli > Enterococcus)
The steps and any description are KEGG's general ones. This genome's genes are matched to them by orthology.
Class: Metabolism > Energy metabolism

Carbon fixation is an important pathway for autotrophs living in various environments. Plants and cyanobacteria fix CO2 as organic compounds using solar energy mainly by the reductive pentose phosphate cycle (also called Calvin cycle, Calvin-Benson cycle, or Calvin-Benson-Bassham cycle). There are, at least, five additional carbon fixation pathways known to exist in autotrophic bacteria and archaea, which differ in reducing compounds, energy source, and oxygen sensitivity of enzymes. (i) The reductive citric acid cycle (Arnon-Buchanan cycle) is found in microaerophiles and anaerobes, such as green sulfur bacteria. In one complete turn of this cycle, four molecules of CO2 are fixed by the enzymes that are sensitive to oxygen, resulting in the production of one molecule of oxaloacetate, which is itself an intermediate of the cycle. (ii) The reductive acetyl-CoA pathway (Wood-Ljungdahl pathway) is found in strictly anaerobic bacteria and archaea (Proteobacteria, Planctomycetes, Spirochaetes, and Euryarchaeota), some of which are methane-forming. A bifunctional enzyme, carbon monoxide dehydrogenase/acetyl-CoA synthase, catalyzes the reactions from CO2 to CO and from CO2 to a methyl group, and then to generate acetyl-CoA. (iii) The 3-hydroxypropionate bicycle is found in some green non-sulphur bacteria of the family Chloroflexaceae. In one complete turn of this bicycle, three molecules of bicarbonate are converted into one molecule of pyruvate. In addition, this bicycle provides the secondary benefit of useful intermediates for biosynthesis: acetyl-CoA, glyoxylate, and succinyl-CoA. (iv) The hydroxypropionate-hydroxybutyrate cycle is found in aerobic Crenarchaeota, Acidianus, Metallosphaera, and Sulfolobales. Some of the intermediates and the carboxylation reactions are the same as in the 3-hydroxypropionate bicycle. One complete turn of this cycle generates two molecules of acetyl-CoA, one of which is reutilized in the the cycle and the other is removed for cell material biosynthesis. (v) The dicarboxylate-hydroxybutyrate cycle was named after its intermediates: succinate (a kind of dicarboxylate) and hydroxybutyrate. This cycle has been found only in Ignicoccus hospitals, a strictly anaerobic hyperthermophilic archaea. Recent genome study suggests that this cycle may exist in Desulfurococcales (to which Ignicoccus belongs) and Thermoproteales (a taxon close to the origin of archaea). The first half of the cycle, from acetyl-CoA to succinate-CoA, corresponds to the reductive citric acid cycle and the latter half of the cycle, from succinate-CoA to two molecules of acetyl-CoA, corresponds to the hydroxypropionate-hydroxybutyrate cycle.

Phosphate acetyltransferase-acetate kinase pathway, acetyl-CoA => acetate (module M00579, complete in this genome):
Step 1: Acetyl-CoA <=> Acetyl phosphate. Acetyl-CoA + Orthophosphate <=> CoA + Acetyl phosphate (R00230, EC 2.3.1.8). Catalysed by phosphate acetyltransferase: pta (PML78_11195).
Step 2: Acetyl phosphate <=> Acetate. ATP + Acetate <=> ADP + Acetyl phosphate (R00315, EC 2.7.2.1). Catalysed by acetate kinase: PML78_06100.

Further reactions:
Acetyl-CoA => Malonyl-CoA. ATP + Acetyl-CoA + HCO3- <=> ADP + Orthophosphate + Malonyl-CoA (R00742, EC 6.4.1.2). Catalysed by acetyl-CoA carboxylase, biotin carboxylase subunit: PML78_02060; acetyl-CoA carboxylase carboxyl transferase subunit alpha: PML78_02050; acetyl-CoA carboxylase carboxyl transferase subunit beta: accD (PML78_02055); acetyl-CoA carboxylase biotin carboxyl carrier protein: accB (PML78_02070).
Acetyl-CoA => Pyruvate. 2 Reduced ferredoxin + Acetyl-CoA + CO2 + 2 H+ <=> 2 Oxidized ferredoxin + Pyruvate + CoA (R01196, EC 1.2.7.1). Catalysed by pyruvate-ferredoxin/flavodoxin oxidoreductase: nifJ (PML78_01785).
Acetyl-CoA => Pyruvate. Pyruvate + CoA + Oxidized flavodoxin <=> Acetyl-CoA + CO2 + Reduced flavodoxin (R10866, EC 1.2.8.1). Catalysed by pyruvate-ferredoxin/flavodoxin oxidoreductase: nifJ.
Pyruvate => Phosphoenolpyruvate. ATP + Pyruvate + Orthophosphate <=> AMP + Phosphoenolpyruvate + Diphosphate (R00206, EC 2.7.9.1). Catalysed by pyruvate, orthophosphate dikinase: ppdK (PML78_12210).
Pyruvate => Oxaloacetate. ATP + Pyruvate + HCO3- <=> ADP + Orthophosphate + Oxaloacetate (R00344, EC 6.4.1.1). Catalysed by pyruvate carboxylase: PML78_00125.
2-Oxoglutarate => Isocitrate. Isocitrate + NADP+ <=> 2-Oxoglutarate + CO2 + NADPH + H+ (R00267, EC 1.1.1.42). Catalysed by isocitrate dehydrogenase: icd (PML78_03210).
Isocitrate => cis-Aconitate. Isocitrate <=> cis-Aconitate + H2O (R01900, EC 4.2.1.3). Catalysed by aconitate hydratase A / 2-methylisocitrate dehydratase: acnA (PML78_03205).
cis-Aconitate => Citrate. Citrate <=> cis-Aconitate + H2O (R01325, EC 4.2.1.3). Catalysed by aconitate hydratase A / 2-methylisocitrate dehydratase: acnA.
Formate + Tetrahydrofolate => 10-Formyltetrahydrofolate. Tetrahydrofolate + Formate + ATP <=> ADP + Orthophosphate + 10-Formyltetrahydrofolate (R00943, EC 6.3.4.3). Catalysed by formate--tetrahydrofolate ligase: PML78_03020.
10-Formyltetrahydrofolate => 5,10-Methenyltetrahydrofolate. 5,10-Methenyltetrahydrofolate + H2O <=> 10-Formyltetrahydrofolate + H+ (R01655, EC 3.5.4.9). Catalysed by methylenetetrahydrofolate dehydrogenase (NADP+) / methenyltetrahydrofolate cyclohydrolase: PML78_03520.
5,10-Methenyltetrahydrofolate => 5,10-Methylenetetrahydrofolate. 5,10-Methylenetetrahydrofolate + NADP+ <=> 5,10-Methenyltetrahydrofolate + NADPH (R01220, EC 1.5.1.5). Catalysed by methylenetetrahydrofolate dehydrogenase (NADP+) / methenyltetrahydrofolate cyclohydrolase: PML78_03520.

Modules complete in this genome:
Phosphate acetyltransferase-acetate kinase pathway, acetyl-CoA => acetate (M00579)
